Organism: Corallococcus terminator. Proteins placed by automatic annotation (unreviewed entries).

Sub-pathway: glycine from L-serine
Step 1 of 1: glycine hydroxymethyltransferase (EC 2.1.2.1). Genes: glyA (D7V88_10705, A0A3A8J6Z5)
  (6R)-5,10-methylene-5,6,7,8-tetrahydrofolate + glycine + H2O = (6S)-5,6,7,8-tetrahydrofolate + L-serine [RHEA:15481]

Pathway: glycine biosynthesis (amino-acid biosynthesis) in Corallococcus terminator.
